Pyruvate metabolism in Leptospira meyeri serovar Hardjo str Went 5
Subsystem of EMBL GEMs Leptospira meyeri serovar Hardjo str Went 5, a genome-scale metabolic model of Leptospira meyeri serovar Hardjo str Went 5. It holds 5 reactions and 7 genes.
The model file names no subsystems; reactions are grouped by the subsystem or pathway that their identifiers have in BiGG, VMH, KEGG or MetaCyc, so a group may be only a fragment of its pathway.

- Acetate + ATP ⇌ Acetyl phosphate + ADP in the cytosol. Acetate kinase (EC 2.7.2.15), encoded by purT [WP_004785582_1].
- Acetate + ATP + CoA → Acetyl-CoA + AMP + Diphosphate in the cytosol. Acetyl-CoA synthetase (EC 6.2.1.1), encoded by acs [WP_004784190_1] or CLV96_RS12920 [WP_004784818_1].
- Ethanol + NAD+ ⇌ Acetaldehyde + H+ + NADH in the cytosol. Alcohol dehydrogenase (ethanol) (EC 1.1.1.71), encoded by CLV96_RS13065 [WP_004785934_1] or WP_004788099.1 or CLV96_RS04450 [WP_004789281_1].
- Acetol + H+ + NADPH → (S)-Propane-1,2-diol + NADP+ in the cytosol. Aldose reductase (acetol), no gene assigned.
- FAD + L-Malate → FADH2 + Oxaloacetate in the cytosol. (S)-Malate:(acceptor) oxidoreductase (EC 1.1.5.4), encoded by CLV96_RS05685 [WP_004786995_1].

Genes: purT, acs, CLV96_RS12920, CLV96_RS13065, WP_004788099.1, CLV96_RS04450, CLV96_RS05685